Chorismate biosynthesis in Methylomicrobium album BG8

Class: Metabolic intermediate biosynthesis. Proteins placed by automatic annotation (unreviewed entries).

Sub-pathway: chorismate from D-erythrose 4-phosphate and phosphoenolpyruvate
Step 1 of 7: 3-deoxy-7-phosphoheptulonate synthase (EC 2.5.1.54). Genes: Metal_3913 (H8GJ43)
  D-erythrose 4-phosphate + phosphoenolpyruvate + H2O = 7-phospho-2-dehydro-3-deoxy-D-arabino-heptonate + phosphate [RHEA:14717]
Step 2 of 7: 3-dehydroquinate synthase (EC 4.2.3.4). Genes: aroB (Metal_2672, H8GJM0)
  7-phospho-2-dehydro-3-deoxy-D-arabino-heptonate = 3-dehydroquinate + phosphate [RHEA:21968]
Step 3 of 7: 3-dehydroquinate dehydratase (EC 4.2.1.10). Genes: aroQ (Metal_0061, H8GJX2)
  3-dehydroquinate = 3-dehydroshikimate + H2O [RHEA:21096]
Step 4 of 7: shikimate dehydrogenase (NADP(+)) (EC 1.1.1.25). Genes: aroE (Metal_1796, H8GNH0)
  shikimate + NADP(+) = 3-dehydroshikimate + NADPH + H(+) [RHEA:17737]
Step 5 of 7: shikimate kinase (EC 2.7.1.71). Genes: aroK (Metal_2673, H8GJM1)
  shikimate + ATP = 3-phosphoshikimate + ADP + H(+) [RHEA:13121]
Step 6 of 7: 3-phosphoshikimate 1-carboxyvinyltransferase (EC 2.5.1.19). Genes: aroA (Metal_0452, H8GN76)
  3-phosphoshikimate + phosphoenolpyruvate = 5-O-(1-carboxyvinyl)-3-phosphoshikimate + phosphate [RHEA:21256]
Step 7 of 7: chorismate synthase (EC 4.2.3.5). Genes: aroC (Metal_0976, H8GGJ9)
  5-O-(1-carboxyvinyl)-3-phosphoshikimate = chorismate + phosphate [RHEA:21020]
